EMBL GEMs Desulfonatronospira thiodismutans ASO3 1: Transport, Inner Membrane
Organism: Desulfonatronospira thiodismutans ASO3 1
87 reactions and 34 genes.
The model file names no subsystems; reactions are grouped by the subsystem or pathway that their identifiers have in BiGG, VMH, KEGG or MetaCyc, so a group may be only a fragment of its pathway.

1. H+/Isovalerate symport (periplasm) (3MBt2pp)
   H+ [periplasm] + 3-Methylbutanoic acid [periplasm] → H+ [cytosol] + 3-Methylbutanoic acid [cytosol]
   Genes: WP_008868907.1

2. Na+/Isovalerate symport (periplasm) (3MBt4pp)
   Sodium [periplasm] + 3-Methylbutanoic acid [periplasm] → Sodium [cytosol] + 3-Methylbutanoic acid [cytosol]
   Genes: WP_008868907.1

3. Acetate reversible transport via proton symport (periplasm) (ACt2rpp)
   Acetate [periplasm] + H+ [periplasm] ⇌ Acetate [cytosol] + H+ [cytosol]
   Genes: WP_008868907.1

4. Na+/Acetate symport (periplasm) (ACt4pp)
   Acetate [periplasm] + Sodium [periplasm] ⇌ Acetate [cytosol] + Sodium [cytosol]
   Genes: WP_008868885.1 or WP_008868907.1

5. L-arginine transport via ABC system (periplasm) (ARGabcpp), EC 3.6.3.21
   ATP [cytosol] + H2O [cytosol] + L-Arginine [periplasm] → ADP [cytosol] + L-Arginine [cytosol] + H+ [cytosol] + Phosphate [cytosol]
   Genes: WP_008870385.1 and WP_008870386.1 and WP_008870387.1 and WP_008870388.1

6. Arsenite transporter via sodium antiport (periplasm) (ASO3t4pp)
   Arsenite [cytosol] + Sodium [periplasm] → Sodium [cytosol] + Arsenite [periplasm]
   Genes: WP_008871057.1

7. Butanol transport via proton symport (periplasm) (BTOHt2rpp)
   H+ [periplasm] + Butanol [periplasm] ⇌ H+ [cytosol] + Butanol [cytosol]

8. Butyrate transport via proton symport, reversible (periplasm) (BUTt2rpp)
   Butyrate (n-C4:0) [periplasm] + H+ [periplasm] ⇌ Butyrate (n-C4:0) [cytosol] + H+ [cytosol]
   Genes: WP_008868907.1

9. Butyrate transport via sodium symport (periplasm) (BUTt4pp)
   Butyrate (n-C4:0) [periplasm] + Sodium [periplasm] → Butyrate (n-C4:0) [cytosol] + Sodium [cytosol]
   Genes: WP_008868907.1

10. Calcium transport via ABC system (periplasm) (CA2abcpp), EC 3.6.3.8
   ATP [cytosol] + H2O [cytosol] + Calcium [periplasm] → ADP [cytosol] + Calcium [cytosol] + H+ [cytosol] + Phosphate [cytosol]
   Genes: WP_008869798.1

11. Choline transport via ABC system (periplasm) (CHLabcpp)
   ATP [cytosol] + H2O [cytosol] + Choline [periplasm] → ADP [cytosol] + Choline [cytosol] + H+ [cytosol] + Phosphate [cytosol]
   Genes: WP_008868509.1 and WP_008868510.1 and WP_008868512.1

12. Choline transport via proton symport (periplasm) (CHLt2pp)
   Choline [periplasm] + H+ [periplasm] → Choline [cytosol] + H+ [cytosol]
   Genes: WP_008870171.1

13. Chitobiose transport via PEP:Pyr PTS (periplasm) (CHTBSptspp)
   Phosphoenolpyruvate [cytosol] + N,N'-diacetylchitobiose [periplasm] → Diacetylchitobiose-6-phosphate [cytosol] + Pyruvate [cytosol]
   Genes: WP_008871344.1

14. Pyruvate reversible transport via proton symport (periplasm) (PYRt2rpp)
   H+ [periplasm] + Pyruvate [periplasm] ⇌ H+ [cytosol] + Pyruvate [cytosol]
   Genes: WP_008868907.1

15. CO2 transporter via diffusion (periplasm) (CO2tpp)
   CO2 [periplasm] ⇌ CO2 [cytosol]
   Genes: none (spontaneous)

16. Ethanol reversible transport via diffusion (periplasm) (ETOHtrpp)
   Ethanol [periplasm] ⇌ Ethanol [cytosol]
   Genes: none (spontaneous)

17. Formaldehyde transport via diffusion (periplasm) (FALDtpp)
   Formaldehyde [periplasm] ⇌ Formaldehyde [cytosol]
   Genes: none (spontaneous)

18. Iron (II) transport via ABC system (GTP) (periplasm) (FE2Gabcpp)
   GTP [cytosol] + H2O [cytosol] + Fe2+ [periplasm] → Fe2+ [cytosol] + GDP [cytosol] + H+ [cytosol] + Phosphate [cytosol]
   Genes: WP_008870637.1

19. Iron (III) transport via ABC system (GTP) (periplasm) (FE3Gabcpp)
   GTP [cytosol] + H2O [cytosol] + Fe3+ [periplasm] → Fe3+ [cytosol] + GDP [cytosol] + H+ [cytosol] + Phosphate [cytosol]
   Genes: WP_008870637.1

20. Enterochelin transport2 via ABC system periplasm (FEENTER2tpp)
   ATP [cytosol] + Enterochelin [cytosol] + H2O [cytosol] → ADP [cytosol] + H+ [cytosol] + Phosphate [cytosol] + Enterochelin [periplasm]
   Genes: WP_083803950.1

21. Sn-glycerol-3-phosphoethanolamine transport via ABC system (periplasm) (G3PEabcpp)
   ATP [cytosol] + H2O [cytosol] + Sn-Glycero-3-phosphoethanolamine [periplasm] → ADP [cytosol] + Sn-Glycero-3-phosphoethanolamine [cytosol] + H+ [cytosol] + Phosphate [cytosol]

22. Sn-glycerol-3-phosphoglycerol transport via ABC system (periplasm) (G3PGabcpp)
   ATP [cytosol] + H2O [cytosol] + Glycerophosphoglycerol [periplasm] → ADP [cytosol] + Glycerophosphoglycerol [cytosol] + H+ [cytosol] + Phosphate [cytosol]

23. D-galacturonate transport via proton symport, reversible (periplasm) (GALURt2rpp)
   D-Galacturonate [periplasm] + H+ [periplasm] ⇌ D-Galacturonate [cytosol] + H+ [cytosol]

24. L-glutamine transport via ABC system (periplasm) (GLNabcpp), EC 3.6.3.21
   ATP [cytosol] + H2O [cytosol] + L-Glutamine [periplasm] → ADP [cytosol] + L-Glutamine [cytosol] + H+ [cytosol] + Phosphate [cytosol]
   Genes: WP_008871603.1 and WP_008871604.1 and WP_008871605.1

25. Glycerol-3-phosphate : phosphate antiporter (periplasm) (GLYC3Pt6pp)
   Phosphate [cytosol] + Glycerol 3-phosphate [periplasm] → Glycerol 3-phosphate [cytosol] + Phosphate [periplasm]

26. Glycolate transport via proton symport, reversible (periplasm) (GLYCLTt2rpp)
   Glycolate [periplasm] + H+ [periplasm] ⇌ Glycolate [cytosol] + H+ [cytosol]
   Genes: WP_008868636.1

27. Glycolate transport via sodium symport (periplasm) (GLYCLTt4pp)
   Glycolate [periplasm] + Sodium [periplasm] → Glycolate [cytosol] + Sodium [cytosol]
   Genes: WP_008868885.1

28. Glycerol transport via channel (periplasm) (GLYCtpp)
   Glycerol [cytosol] ⇌ Glycerol [periplasm]
   Genes: none (spontaneous)

29. Guanine transport in via proton symport (periplasm) (GUAt2pp)
   Guanine [periplasm] + H+ [periplasm] → Guanine [cytosol] + H+ [cytosol]
   Genes: WP_008870053.1

30. Guanine transport via diffusion (periplasm) (GUAtpp)
   Guanine [periplasm] ⇌ Guanine [cytosol]
   Genes: WP_008870053.1

31. H2O transport via diffusion (periplasm) (H2Otpp)
   H2O [periplasm] ⇌ H2O [cytosol]
   Genes: none (spontaneous)

32. H2s transport (periplasm) (H2St1pp)
   Hydrogen sulfide [cytosol] → Hydrogen sulfide [periplasm]
   Genes: none (spontaneous)

33. Hydrogen transport diffusion (periplasm) (H2tpp)
   H2 [periplasm] ⇌ H2 [cytosol]
   Genes: none (spontaneous)

34. Hexanoate transport via proton symport, reversible (periplasm) (HEXt2rpp)
   H+ [periplasm] + Hexanoate (n-C6:0) [periplasm] ⇌ H+ [cytosol] + Hexanoate (n-C6:0) [cytosol]

35. KDO(2)-lipid IV A transport via ABC system (periplasm) (K2L4Aabcpp)
   ATP [cytosol] + H2O [cytosol] + KDO(2)-lipid IV(A) [cytosol] → ADP [cytosol] + H+ [cytosol] + Phosphate [cytosol] + KDO(2)-lipid IV(A) [periplasm]
   Genes: WP_008868441.1 or WP_008871362.1

36. L-lysine transport via ABC system (periplasm) (LYSabcpp), EC 3.6.3.21
   ATP [cytosol] + H2O [cytosol] + L-Lysine [periplasm] → ADP [cytosol] + H+ [cytosol] + L-Lysine [cytosol] + Phosphate [cytosol]
   Genes: WP_008870385.1 and WP_008870386.1 and WP_008870387.1 and WP_008870388.1

37. Methanol reversible transport via diffusion (periplasm) (MEOHtrpp)
   Methanol [periplasm] ⇌ Methanol [cytosol]
   Genes: none (spontaneous)

38. Methanesulfonate transport via ABC system (periplasm) (MSO3abcpp)
   ATP [cytosol] + H2O [cytosol] + Methanesulfonate [periplasm] → ADP [cytosol] + H+ [cytosol] + Methanesulfonate [cytosol] + Phosphate [cytosol]
   Genes: WP_008869942.1 and WP_008869943.1 and WP_008869944.1

39. Nitrate transport in via proton symport (periplasm) (NO3t2pp)
   H+ [periplasm] + Nitrate [periplasm] → H+ [cytosol] + Nitrate [cytosol]

40. Ornithine transport via ABC system (periplasm) (ORNabcpp), EC 3.6.3.21
   ATP [cytosol] + H2O [cytosol] + Ornithine [periplasm] → ADP [cytosol] + H+ [cytosol] + Ornithine [cytosol] + Phosphate [cytosol]
   Genes: WP_008870385.1 and WP_008870386.1 and WP_008870387.1 and WP_008870388.1

41. Oxalate:Formate antiporter (periplasm) (OXFOt4pp)
   Formate [cytosol] + Oxalate [periplasm] ⇌ Oxalate [cytosol] + Formate [periplasm]

42. Phosphatidate transport via ABC system (n-C12:0, periplasm) (PA120abcpp)
   ATP [cytosol] + H2O [cytosol] + 1,2-didodecanoyl-sn-glycerol 3-phosphate [cytosol] → ADP [cytosol] + H+ [cytosol] + Phosphate [cytosol] + 1,2-didodecanoyl-sn-glycerol 3-phosphate [periplasm]
   Genes: WP_008868441.1 or WP_008871362.1

43. Phosphatidate transport via ABC system (n-C14:0, periplasm) (PA140abcpp)
   ATP [cytosol] + H2O [cytosol] + 1,2-ditetradecanoyl-sn-glycerol 3-phosphate [cytosol] → ADP [cytosol] + H+ [cytosol] + Phosphate [cytosol] + 1,2-ditetradecanoyl-sn-glycerol 3-phosphate [periplasm]
   Genes: WP_008868441.1 or WP_008871362.1

44. Phosphatidate transport via ABC system (n-C14:1, periplasm) (PA141abcpp)
   ATP [cytosol] + H2O [cytosol] + 1,2-ditetradec-7-enoyl-sn-glycerol 3-phosphate [cytosol] → ADP [cytosol] + H+ [cytosol] + Phosphate [cytosol] + 1,2-ditetradec-7-enoyl-sn-glycerol 3-phosphate [periplasm]
   Genes: WP_008868441.1 or WP_008871362.1

45. Phosphatidate transport via ABC system (n-C16:0, periplasm) (PA160abcpp)
   ATP [cytosol] + H2O [cytosol] + 1,2-dihexadecanoyl-sn-glycerol 3-phosphate [cytosol] → ADP [cytosol] + H+ [cytosol] + Phosphate [cytosol] + 1,2-dihexadecanoyl-sn-glycerol 3-phosphate [periplasm]
   Genes: WP_008868441.1 or WP_008871362.1

46. Phosphatidate transport via ABC system (n-C16:1, periplasm) (PA161abcpp)
   ATP [cytosol] + H2O [cytosol] + 1,2-dihexadec-9-enoyl-sn-glycerol 3-phosphate [cytosol] → ADP [cytosol] + H+ [cytosol] + Phosphate [cytosol] + 1,2-dihexadec-9-enoyl-sn-glycerol 3-phosphate [periplasm]
   Genes: WP_008868441.1 or WP_008871362.1

47. Phosphatidate transport via ABC system (n-C18:0, periplasm) (PA180abcpp)
   ATP [cytosol] + H2O [cytosol] + 1,2-dioctadecanoyl-sn-glycerol 3-phosphate [cytosol] → ADP [cytosol] + H+ [cytosol] + Phosphate [cytosol] + 1,2-dioctadecanoyl-sn-glycerol 3-phosphate [periplasm]
   Genes: WP_008868441.1 or WP_008871362.1

48. Phosphatidate transport via ABC system (n-C18:1, periplasm) (PA181abcpp)
   ATP [cytosol] + H2O [cytosol] + 1,2-dioctadec-11-enoyl-sn-glycerol 3-phosphate [cytosol] → ADP [cytosol] + H+ [cytosol] + Phosphate [cytosol] + 1,2-dioctadec-11-enoyl-sn-glycerol 3-phosphate [periplasm]
   Genes: WP_008868441.1 or WP_008871362.1

49. Phenylacetic acid transport via sodium symport MSF (PACt3)
   Sodium [periplasm] + Phenylacetic acid [periplasm] ⇌ Sodium [cytosol] + Phenylacetic acid [cytosol]
   Genes: WP_008868885.1

50. Phosphatidylethanolamine transport via ABC system (n-C12:0, periplasm) (PE120abcpp)
   ATP [cytosol] + H2O [cytosol] + Phosphatidylethanolamine (didodecanoyl, n-C12:0) [cytosol] → ADP [cytosol] + H+ [cytosol] + Phosphate [cytosol] + Phosphatidylethanolamine (didodecanoyl, n-C12:0) [periplasm]
   Genes: WP_008868441.1 or WP_008871362.1

51. Phosphatidylethanolamine transport via ABC system (n-C14:0, periplasm) (PE140abcpp)
   ATP [cytosol] + H2O [cytosol] + Phosphatidylethanolamine (ditetradecanoyl, n-C14:0) [cytosol] → ADP [cytosol] + H+ [cytosol] + Phosphate [cytosol] + Phosphatidylethanolamine (ditetradecanoyl, n-C14:0) [periplasm]
   Genes: WP_008868441.1 or WP_008871362.1

52. Phosphatidylethanolamine transport via ABC system (n-C14:1, periplasm) (PE141abcpp)
   ATP [cytosol] + H2O [cytosol] + Phosphatidylethanolamine (ditetradec-7-enoyl, n-C14:1) [cytosol] → ADP [cytosol] + H+ [cytosol] + Phosphate [cytosol] + Phosphatidylethanolamine (ditetradec-7-enoyl, n-C14:1) [periplasm]
   Genes: WP_008868441.1 or WP_008871362.1

53. Phosphatidylethanolamine transport via ABC system (n-C16:0, periplasm) (PE160abcpp)
   ATP [cytosol] + H2O [cytosol] + Phosphatidylethanolamine (dihexadecanoyl, n-C16:0) [cytosol] → ADP [cytosol] + H+ [cytosol] + Phosphate [cytosol] + Phosphatidylethanolamine (dihexadecanoyl, n-C16:0) [periplasm]
   Genes: WP_008868441.1 or WP_008871362.1

54. Phosphatidylethanolamine transport via ABC system (n-C16:1, periplasm) (PE161abcpp)
   ATP [cytosol] + H2O [cytosol] + Phosphatidylethanolamine (dihexadec-9enoyl, n-C16:1) [cytosol] → ADP [cytosol] + H+ [cytosol] + Phosphate [cytosol] + Phosphatidylethanolamine (dihexadec-9enoyl, n-C16:1) [periplasm]
   Genes: WP_008868441.1 or WP_008871362.1

55. Phosphatidylethanolamine transport via ABC system (n-C18:0, periplasm) (PE180abcpp)
   ATP [cytosol] + H2O [cytosol] + Phosphatidylethanolamine (dioctadecanoyl, n-C18:0) [cytosol] → ADP [cytosol] + H+ [cytosol] + Phosphate [cytosol] + Phosphatidylethanolamine (dioctadecanoyl, n-C18:0) [periplasm]
   Genes: WP_008868441.1 or WP_008871362.1

56. Phosphatidylethanolamine transport via ABC system (n-C18:1, periplasm) (PE181abcpp)
   ATP [cytosol] + H2O [cytosol] + Phosphatidylethanolamine (dioctadec-11-enoyl, n-C18:1) [cytosol] → ADP [cytosol] + H+ [cytosol] + Phosphate [cytosol] + Phosphatidylethanolamine (dioctadec-11-enoyl, n-C18:1) [periplasm]
   Genes: WP_008868441.1 or WP_008871362.1

57. Phosphatidylglycerol transport via ABC system (n-C12:0, periplasm) (PG120abcpp)
   ATP [cytosol] + H2O [cytosol] + Phosphatidylglycerol (didodecanoyl, n-C12:0) [cytosol] → ADP [cytosol] + H+ [cytosol] + Phosphate [cytosol] + Phosphatidylglycerol (didodecanoyl, n-C12:0) [periplasm]
   Genes: WP_008868441.1 or WP_008871362.1

58. Phosphatidylglycerol transport via ABC system (n-C14:0, periplasm) (PG140abcpp)
   ATP [cytosol] + H2O [cytosol] + Phosphatidylglycerol (ditetradecanoyl, n-C14:0) [cytosol] → ADP [cytosol] + H+ [cytosol] + Phosphate [cytosol] + Phosphatidylglycerol (ditetradecanoyl, n-C14:0) [periplasm]
   Genes: WP_008868441.1 or WP_008871362.1

59. Phosphatidylglycerol transport via ABC system (n-C14:1, periplasm) (PG141abcpp)
   ATP [cytosol] + H2O [cytosol] + Phosphatidylglycerol (ditetradec-7-enoyl, n-C14:1) [cytosol] → ADP [cytosol] + H+ [cytosol] + Phosphate [cytosol] + Phosphatidylglycerol (ditetradec-7-enoyl, n-C14:1) [periplasm]
   Genes: WP_008868441.1 or WP_008871362.1

60. Phosphatidylglycerol transport via ABC system (n-C16:0, periplasm) (PG160abcpp)
   ATP [cytosol] + H2O [cytosol] + Phosphatidylglycerol (dihexadecanoyl, n-C16:0) [cytosol] → ADP [cytosol] + H+ [cytosol] + Phosphate [cytosol] + Phosphatidylglycerol (dihexadecanoyl, n-C16:0) [periplasm]
   Genes: WP_008868441.1 or WP_008871362.1

61. Phosphatidylglycerol transport via ABC system (n-C16:1, periplasm) (PG161abcpp)
   ATP [cytosol] + H2O [cytosol] + Phosphatidylglycerol (dihexadec-9-enoyl, n-C16:1) [cytosol] → ADP [cytosol] + H+ [cytosol] + Phosphate [cytosol] + Phosphatidylglycerol (dihexadec-9-enoyl, n-C16:1) [periplasm]
   Genes: WP_008868441.1 or WP_008871362.1

62. Phosphatidylglycerol transport via ABC system (n-C18:0, periplasm) (PG180abcpp)
   ATP [cytosol] + H2O [cytosol] + Phosphatidylglycerol (dioctadecanoyl, n-C18:0) [cytosol] → ADP [cytosol] + H+ [cytosol] + Phosphate [cytosol] + Phosphatidylglycerol (dioctadecanoyl, n-C18:0) [periplasm]
   Genes: WP_008868441.1 or WP_008871362.1

63. Phosphatidylglycerol transport via ABC system (n-C18:1, periplasm) (PG181abcpp)
   ATP [cytosol] + H2O [cytosol] + Phosphatidylglycerol (dioctadec-11-enoyl, n-C18:1) [cytosol] → ADP [cytosol] + H+ [cytosol] + Phosphate [cytosol] + Phosphatidylglycerol (dioctadec-11-enoyl, n-C18:1) [periplasm]
   Genes: WP_008868441.1 or WP_008871362.1

64. Phosphatidylglycerophosphate transport via ABC system (n-C12:0, periplasm) (PGP120abcpp)
   ATP [cytosol] + H2O [cytosol] + Phosphatidylglycerophosphate (didodecanoyl, n-C12:0) [cytosol] → ADP [cytosol] + H+ [cytosol] + Phosphate [cytosol] + Phosphatidylglycerophosphate (didodecanoyl, n-C12:0) [periplasm]
   Genes: WP_008868441.1 or WP_008871362.1

65. Phosphatidylglycerophosphate transport via ABC system (n-C14:0, periplasm) (PGP140abcpp)
   ATP [cytosol] + H2O [cytosol] + Phosphatidylglycerophosphate (ditetradecanoyl, n-C14:0) [cytosol] → ADP [cytosol] + H+ [cytosol] + Phosphate [cytosol] + Phosphatidylglycerophosphate (ditetradecanoyl, n-C14:0) [periplasm]
   Genes: WP_008868441.1 or WP_008871362.1

66. Phosphatidylglycerophosphate transport via ABC system (n-C14:1, periplasm) (PGP141abcpp)
   ATP [cytosol] + H2O [cytosol] + Phosphatidylglycerophosphate (ditetradec-7-enoyl, n-C14:1) [cytosol] → ADP [cytosol] + H+ [cytosol] + Phosphate [cytosol] + Phosphatidylglycerophosphate (ditetradec-7-enoyl, n-C14:1) [periplasm]
   Genes: WP_008868441.1 or WP_008871362.1

67. Phosphatidylglycerophosphate transport via ABC system (n-C16:0, periplasm) (PGP160abcpp)
   ATP [cytosol] + H2O [cytosol] + Phosphatidylglycerophosphate (dihexadecanoyl, n-C16:0) [cytosol] → ADP [cytosol] + H+ [cytosol] + Phosphate [cytosol] + Phosphatidylglycerophosphate (dihexadecanoyl, n-C16:0) [periplasm]
   Genes: WP_008868441.1 or WP_008871362.1

68. Phosphatidylglycerophosphate transport via ABC system (n-C16:1, periplasm) (PGP161abcpp)
   ATP [cytosol] + H2O [cytosol] + Phosphatidylglycerophosphate (dihexadec-9-enoyl, n-C16:1) [cytosol] → ADP [cytosol] + H+ [cytosol] + Phosphate [cytosol] + Phosphatidylglycerophosphate (dihexadec-9-enoyl, n-C16:1) [periplasm]
   Genes: WP_008868441.1 or WP_008871362.1

69. Phosphatidylglycerophosphate transport via ABC system (n-C18:0, periplasm) (PGP180abcpp)
   ATP [cytosol] + H2O [cytosol] + Phosphatidylglycerophosphate (dioctadecanoyl, n-C18:0) [cytosol] → ADP [cytosol] + H+ [cytosol] + Phosphate [cytosol] + Phosphatidylglycerophosphate (dioctadecanoyl, n-C18:0) [periplasm]
   Genes: WP_008868441.1 or WP_008871362.1

70. Phosphatidylglycerophosphate transport via ABC system (n-C18:1, periplasm) (PGP181abcpp)
   ATP [cytosol] + H2O [cytosol] + Phosphatidylglycerophosphate (dioctadec-11-enoyl, n-C18:1) [cytosol] → ADP [cytosol] + H+ [cytosol] + Phosphate [cytosol] + Phosphatidylglycerophosphate (dioctadec-11-enoyl, n-C18:1) [periplasm]
   Genes: WP_008868441.1 or WP_008871362.1

71. Protoheme transport via ABC system (periplasm) (PHEMEabcpp), EC 3.6.3.41
   ATP [cytosol] + H2O [cytosol] + Protoheme [cytosol] → ADP [cytosol] + H+ [cytosol] + Phosphate [cytosol] + Protoheme [periplasm]
   Genes: WP_008868864.1 and WP_008871588.1 and WP_008871589.1

72. H+/Propionate symporter (periplasm) (PPAt2pp)
   H+ [periplasm] + Propionate (n-C3:0) [periplasm] → H+ [cytosol] + Propionate (n-C3:0) [cytosol]
   Genes: WP_008868907.1

73. Na+/Propionate symporter (periplasm) (PPAt4pp)
   Sodium [periplasm] + Propionate (n-C3:0) [periplasm] → Sodium [cytosol] + Propionate (n-C3:0) [cytosol]
   Genes: WP_008868907.1 or WP_008870060.1

74. L-proline transport via ABC system (periplasm) (PROabcpp)
   ATP [cytosol] + H2O [cytosol] + L-Proline [periplasm] → ADP [cytosol] + H+ [cytosol] + Phosphate [cytosol] + L-Proline [cytosol]
   Genes: WP_008868509.1 and WP_008868510.1 and WP_008868512.1

75. L-proline reversible transport via proton symport (periplasm) (PROt2rpp)
   H+ [periplasm] + L-Proline [periplasm] ⇌ H+ [cytosol] + L-Proline [cytosol]

76. Na+/Proline-L symporter (periplasm) (PROt4pp)
   Sodium [periplasm] + L-Proline [periplasm] → Sodium [cytosol] + L-Proline [cytosol]
   Genes: WP_008870060.1

77. Pyruvate transport via sodium symport (PYRt4pp)
   Sodium [periplasm] + Pyruvate [periplasm] → Sodium [cytosol] + Pyruvate [cytosol]
   Genes: WP_008868907.1

78. Salmochelin S4 transport via ABC system periplasm (SALCHS4abcpp)
   ATP [cytosol] + H2O [cytosol] + Salmochelin-S4 [cytosol] → ADP [cytosol] + H+ [cytosol] + Phosphate [cytosol] + Salmochelin-S4 [periplasm]
   Genes: WP_083803950.1

79. Taurine transport via ABC system (periplasm) (TAURabcpp), EC 3.6.3.36
   ATP [cytosol] + H2O [cytosol] + Taurine [periplasm] → ADP [cytosol] + H+ [cytosol] + Phosphate [cytosol] + Taurine [cytosol]
   Genes: WP_008869942.1 and WP_008869943.1 and WP_008869944.1

80. UHBZ1t LPAREN pp RPAREN (UHBZ1t_pp)
   H+ [periplasm] + 4-Hydroxybenzoate [periplasm] ⇌ 4-Hydroxybenzoate [cytosol] + H+ [cytosol]

81. Xanthine transport in via proton symport (periplasm) (XANt2pp)
   H+ [periplasm] + Xanthine [periplasm] → H+ [cytosol] + Xanthine [cytosol]
   Genes: WP_008870053.1

82. Xanthine reversible transport (periplasm) (XANtpp)
   Xanthine [periplasm] ⇌ Xanthine [cytosol]

83. L-xylulose transport in via proton symport (periplasm) (XYLUt2pp)
   H+ [periplasm] + L-Xylulose [periplasm] → H+ [cytosol] + L-Xylulose [cytosol]
   Genes: (WP_008869658.1 and WP_008869659.1 and WP_008869660.1) or (WP_008869658.1 and WP_008869659.1 and WP_008869828.1)

84. Arsenate reversible transport via symport (periplasm) (ASO4rt2rpp)
   H+ [periplasm] + Arsenate [periplasm] ⇌ Arsenate [cytosol] + H+ [cytosol]

85. Arsenate transporter via sodium antiport (periplasm) (ASO4t4pp)
   Arsenate [cytosol] + Sodium [periplasm] → Sodium [cytosol] + Arsenate [periplasm]
   Genes: WP_008871057.1

86. L-threonine efflux transport via proton antiport (periplasm) (THRt2pp)
   L-Threonine [cytosol] + H+ [periplasm] → H+ [cytosol] + L-Threonine [periplasm]
   Genes: WP_008870389.1

87. L-threonine reversible transport via proton symport (periplasm) (THRt2rpp)
   H+ [periplasm] + L-Threonine [periplasm] ⇌ H+ [cytosol] + L-Threonine [cytosol]

Genes: WP_008868907.1, WP_008868885.1, WP_008870385.1, WP_008870386.1, WP_008870387.1, WP_008870388.1, WP_008871057.1, WP_008869798.1, WP_008868509.1, WP_008868510.1, WP_008868512.1, WP_008870171.1, WP_008871344.1, WP_008870637.1, WP_083803950.1, WP_008871603.1, WP_008871604.1, WP_008871605.1, WP_008868636.1, WP_008870053.1, WP_008868441.1, WP_008871362.1, WP_008869942.1, WP_008869943.1, WP_008869944.1, WP_008868864.1, WP_008871588.1, WP_008871589.1, WP_008870060.1, WP_008870389.1, WP_008869658.1, WP_008869659.1, WP_008869660.1, WP_008869828.1